Tetrahydrofolate biosynthesis in Paenibacillus polysaccharolyticus

Class: Cofactor biosynthesis. Proteins placed by automatic annotation (unreviewed entries).

Sub-pathway: 2-amino-4-hydroxy-6-hydroxymethyl-7,8-dihydropteridine diphosphate from 7,8-dihydroneopterin triphosphate
Step 3 of 4: dihydroneopterin aldolase (EC 4.1.2.25). Genes: SAMN05720606_12563 (A0A1G5LGA1)
  7,8-dihydroneopterin = 6-hydroxymethyl-7,8-dihydropterin + glycolaldehyde [RHEA:10540]
Step 4 of 4: 2-amino-4-hydroxy-6-hydroxymethyldihydropteridine diphosphokinase (EC 2.7.6.3). Genes: SAMN05720606_12564 (A0A1G5LGR9)
  6-hydroxymethyl-7,8-dihydropterin + ATP = (7,8-dihydropterin-6-yl)methyl diphosphate + AMP + H(+) [RHEA:11412]

Sub-pathway: 7,8-dihydrofolate from 2-amino-4-hydroxy-6-hydroxymethyl-7,8-dihydropteridine diphosphate and 4-aminobenzoate
Step 1 of 2: dihydropteroate synthase (EC 2.5.1.15). Genes: SAMN05720606_12562 (A0A1G5LHL2)
  (7,8-dihydropterin-6-yl)methyl diphosphate + 4-aminobenzoate = 7,8-dihydropteroate + diphosphate [RHEA:19949]

Sub-pathway: 5,6,7,8-tetrahydrofolate from 7,8-dihydrofolate
Step 1 of 1: dihydrofolate reductase (EC 1.5.1.3). Genes: SAMN05720606_10378 (A0A1G5DYK3)
  (6S)-5,6,7,8-tetrahydrofolate + NADP(+) = 7,8-dihydrofolate + NADPH + H(+) [RHEA:15009]
